Fatty acid activation in Nitratifractor salsuginis DSM 16511
Subsystem of EMBL GEMs Nitratifractor salsuginis DSM 16511, a genome-scale metabolic model of Nitratifractor salsuginis DSM 16511. It holds 3 reactions and 1 gene.
The model file names no subsystems; reactions are grouped by the subsystem or pathway that their identifiers have in BiGG, VMH, KEGG or MetaCyc, so a group may be only a fragment of its pathway.

1. Fatty acid  CoA ligase  hexadecanoate (FACOAL160), EC 6.2.1.3
   ATP + CoA + Hexadecanoate (n-C16:0) -> AMP + Palmitoyl-CoA (n-C16:0CoA) + Diphosphate  (cytosol)
   Genes: WP_013554943.1

2. Fatty acid  CoA ligase  hexadecenoate (FACOAL161)
   ATP + CoA + Hexadecenoate (n-C16:1) -> AMP + Hexadecenoyl-CoA (n-C16:1CoA) + Diphosphate  (cytosol)
   Genes: WP_013554943.1

3. Fatty acid  CoA ligase  octadecenoate (FACOAL181)
   ATP + CoA + Octadecenoate (n-C18:1) -> AMP + Octadecenoyl-CoA (n-C18:1CoA) + Diphosphate  (cytosol)
   Genes: WP_013554943.1